Pyrimidine biosynthesis in Brevibacterium aurantiacum SMQ-1335

Genome GCF_001729525.1 (Actinomycetota); 9 of 10 orthologous groups present.

- PyrB, Asparta (COG0540; Hte carbamoyltransferase, catalytic subunit): BLSMQ_RS11080 (WP_009881426.1, 326 aa)
- AllB, Dihydroorotase (COG0044; EC 3.5.2.3): BLSMQ_RS04085 (WP_009883245.1, 459 aa), BLSMQ_RS06720 (WP_069599836.1, 380 aa), BLSMQ_RS11075 (WP_009881425.1, 439 aa)
  (S)-dihydroorotate + H2O = N-carbamoyl-L-aspartate + H(+)
- PyrD, Dihydroorotate dehydrogenase (COG0167; EC 1.3.5.2): BLSMQ_RS09895 (WP_083248730.1, 368 aa)
  (S)-dihydroorotate + a quinone = orotate + a quinol
- PyrE, Orotate phosphoribosyltransferase (COG0461; EC 2.4.2.10): BLSMQ_RS17815 (WP_069601039.1, 188 aa)
  orotidine 5'-phosphate + diphosphate = orotate + 5-phospho-alpha-D-ribose 1-diphosphate
- PyrF, Orotidine-5'-phosphate decarboxylase (COG0284; EC 4.1.1.23): BLSMQ_RS11055 (WP_069600249.1, 285 aa)
  orotidine 5'-phosphate + H(+) = UMP + CO2
- Adk, Adenylate kinase (COG0563; EC 2.7.4.3): BLSMQ_RS06185 (WP_009884967.1, 188 aa)
  AMP + ATP = 2 ADP
- PyrH, Uridylate kinase (COG0528; EC 2.7.4.22): BLSMQ_RS12930 (WP_009885084.1, 250 aa)
  UMP + ATP = UDP + ADP
- Ndk, Nucleoside diphosphate kinase (COG0105; EC 2.7.4.6): BLSMQ_RS08990 (WP_009884161.1, 137 aa)
  (1) a ribonucleoside 5'-diphosphate + ATP = a ribonucleoside 5'-triphosphate + ADP. (2) a 2'-deoxyribonucleoside 5'-diphosphate + ATP = a 2'-deoxyribonucleoside 5'-triphosphate + ADP
- PyrG, CTP synthase (UTP-ammonia lyase) (COG0504; EC 6.3.4.2): BLSMQ_RS12065 (WP_180959182.1, 554 aa)
  UTP + L-glutamine + ATP + H2O = CTP + L-glutamate + ADP + phosphate + 2 H(+)
Not found in this genome: PyrC (COG0418)
